Vesicle trafficking > post-Golgi trafficking > vesicle tethering > TRAPP-II complex-specific components > component TRAPPC2L
Physcomitrium patens, MapMan bin assignment (PLAZA 5.0)

Identifier: 22.3.4.6.3
Parent bin: Vesicle trafficking > post-Golgi trafficking > vesicle tethering > TRAPP-II complex-specific components

Genes assigned to this bin (2):
- LOC112289912 (uncharacterized LOC112289912)
- LOC112290848 (uncharacterized LOC112290848)
